Activation of Matrix Metalloproteinases

Organism: Gallus gallus
Source: Reactome R-GGA-1592389; GO: extracellular matrix disassembly (GO:0022617)

Inferred computationally, by protein orthology, from the curated human pathway; names of forms and residue numbers follow that pathway's proteins.

References, PMID: 19800373, 17562450, 19817485, 19616423

Parent pathway: Degradation of the extracellular matrix

Steps, following the curated links (steps without a link are placed after those that make their inputs):

1. Initial activation of proMMP1
MMP1(20-469) -> MMP1(54-469) + MMP1(20-53)
Takes place in: extracellular region
Catalysed by: proMMP1 initial activators, serine-type endopeptidase activity (EC 3.4.21.-)
Where:
  proMMP1 initial activators = any of Plasmin, Homologues of PRSS1(24-247), Plasma kallikrein, Homologues of PRSS2(24-247)
  Plasmin = complex of PLG(20-580), PLG(581-810)
  Homologues of PRSS1(24-247) = any of LOC107054567(24-247), LOC107051160(24-247), LOC121106429(24-247), LOC121107389(24-247), PRSS1(24-247) (PRSS2)
  Plasma kallikrein = complex of KLKB1(391-638), KLKB1(20-390)
  Homologues of PRSS2(24-247) = any of LOC107054567(24-247), LOC121106429(24-247), LOC121107389(24-247), PRSS1(24-247) (PRSS2)
References, PMID: 2553780, 10567688, 2176865, 15870107, 7826345, 12731883, 2174435, 6279161, 8027075, 197917, 66627, 3032947
Next: step 2

2. Autocatalytic activation of MMP1
MMP1(54-469) -> MMP1(54-83) + MMP1(84-469)
Takes place in: extracellular region
Catalysed by: MMP1(54-469), serine-type endopeptidase activity (EC 3.4.21.-)
References, PMID: 2176865
Next: step 3

3. Full activation of MMP1
MMP1(84-469) -> MMP1(100-469)
Takes place in: extracellular region
Catalysed by: MMP2,3,7,10,11, serine-type endopeptidase activity (EC 3.4.21.-)
Where:
  MMP2,3,7,10,11 = any of MMP2(110-660), MMP3(100-477) (MMP10), Homologues of MMP7(95-267), MMP10, MMP11
  Homologues of MMP7(95-267) = any of MMP7(95-267) (MMP13), MMP7(95-267) (MMP3)
References, PMID: 7896811, 2548603, 7981201, 2169257, 1660474, 1480033, 8340372
Next: step 4

4. Initial activation of proMMP2 by MMP1, 7
MMP2(30-660) -> MMP2(67-660) + MMP2(30-66)
Takes place in: extracellular region
Catalysed by: MMP1,7, serine-type endopeptidase activity (EC 3.4.21.-)
Where:
  MMP1,7 = any of MMP1(100-469), Homologues of MMP7(95-267)
References, PMID: 8194591, 8015608, 2269296, 7559440, 9119036, 11584019, 7981201, 8804571
Next: step 5

5. Autocatalytic activation of proMMP2
MMP2(67-660) -> MMP2(110-660) + MMP2(67-109)
Takes place in: extracellular region
Catalysed by: MMP2(67-660), serine-type endopeptidase activity (EC 3.4.21.-)
Negative regulators: COL18A1(1572-11754)
References, PMID: 2269296, 7981201, 8530478, 12690120, 8314771, 8804571

6. Initial activation of proMMP3
MMP3(18-477) (MMP10) -> MMP3(18-54) (MMP10) + MMP3(55-477) (MMP10)
Takes place in: extracellular region
Catalysed by: proMMP3 initial activators, serine-type endopeptidase activity (EC 3.4.21.-)
Where:
  proMMP3 initial activators = any of Homologues of PRSS1(24-247), CTRB1, Plasma kallikrein, Plasmin
  CTRB1 = complex of LOC121106428(19-31), LOC121106428(167-263), LOC121106428(34-164)
References, PMID: 1783204, 7826345, 2383557, 3058116
Next: step 7

7. Autocatalytic activation of MMP3
MMP3(55-477) (MMP10) -> MMP3(100-477) (MMP10) + MMP3(55-99) (MMP10)
Takes place in: extracellular region
Catalysed by: MMP3(55-477) (MMP10), serine-type endopeptidase activity (EC 3.4.21.-)
References, PMID: 1783204, 2383557
Next: step 8

8. Activation of proMMP7 by MMP3
Homologues of MMP7(18-267) -> Homologues of MMP7(95-267) + Homologues of MMP7(18-94)
Takes place in: extracellular region
Catalysed by: MMP3, CTSK, CTSL2, serine-type endopeptidase activity (EC 3.4.21.-)
Where:
  Homologues of MMP7(18-267) = any of MMP7(18-267) (MMP13), MMP7(18-267) (MMP3)
  Homologues of MMP7(18-94) = any of MMP7(18-94) (MMP13), MMP7(18-94) (MMP3)
  MMP3, CTSK, CTSL2 = any of CTSK, MMP3(100-477) (MMP10), CTSV (CTSL)(114-334)
References, PMID: 7896811

9. Activation of MT-MMPs by FURIN
proMT-MMPs -> MT-MMPs
Takes place in: Golgi lumen
Catalysed by: FURIN [Golgi membrane], serine-type endopeptidase activity (EC 3.4.21.-)
Where:
  proMT-MMPs = any of MMP16(32-607), MMP15(42-669), MMP17(36-?), MMP24(53-645)
  MT-MMPs = any of MMP16, MMP15, MMP17(126-?), MMP24(156-?)
References, PMID: 11830519, 16103082, 22367194, 8621565, 10888676, 8804434, 10567400

10. MT-MMPs are sorted to the plasma membrane
MT-MMPs [Golgi lumen] -> MT-MMPs [plasma membrane]
References, PMID: 10036228, 11773076, 11830519, 8621565, 8804434

11. Initial activation of proMMP13 by MMP3
MMP13(20-471) -> MMP13(77-471) + MMP13(20-76)
Takes place in: extracellular region
Catalysed by: MMP3, CTSK, CTSL2, serine-type endopeptidase activity (EC 3.4.21.-)
References, PMID: 8576151
Next: step 13

12. Initial activation of proMMP13 by plasmin and trypsin
MMP13(20-471) -> MMP13(58-471) + MMP13(20-57)
Takes place in: extracellular region
Catalysed by: Trypsin, plasmin, serine-type endopeptidase activity (EC 3.4.21.-)
Where:
  Trypsin, plasmin = any of Homologues of PRSS1(24-247), Plasmin
References, PMID: 8663255
Next: step 13

13. Autocatalytic activation of proMMP13
MMP13 intermediate forms -> 3 MMP13 + MMP13 intermediate form fragments
Takes place in: extracellular region
Catalysed by: MMP13 intermediate forms, serine-type endopeptidase activity (EC 3.4.21.-)
Negative regulators: COL18A1(1572-11754)
Where:
  MMP13 intermediate forms = any of MMP13(55-471), MMP13(58-471), MMP13(77-471)
  MMP13 intermediate form fragments = any of MMP13(55-103), MMP13(58-103), MMP13(77-103)
References, PMID: 12690120, 8663255, 8576151

14. Initial activation of proMMP9 by MMPs
MMP9(20-707) -> MMP9(20-59) + MMP9(60-707)
Takes place in: extracellular region
Catalysed by: MMP1 (2, 3, 7, 10, 13), serine-type endopeptidase activity (EC 3.4.21.-)
Where:
  MMP1 (2, 3, 7, 10, 13) = any of MMP1(100-469), MMP2(110-660), MMP3(100-477) (MMP10), Homologues of MMP7(95-267), MMP10, MMP13
References, PMID: 9578462, 7896811, 1400481, 1371271, 8195131, 7780967, 7669817, 9346290, 1311314
Next: step 15

15. Activation of MMP9 intermediate form by MMPs
MMP9(60-707) -> MMP9(60-106) + MMP9(107-707)
Takes place in: extracellular region
Catalysed by: MMP1 (2, 3, 7, 10, 13), serine-type endopeptidase activity (EC 3.4.21.-)
References, PMID: 1371271, 7780967

16. Initial activation of proMMP7 by trypsin
Homologues of MMP7(18-267) -> Homologues of MMP7(18-50) + Homologues of MMP7(51-267)
Takes place in: extracellular region
Catalysed by: MMP7 initial activators, serine-type endopeptidase activity (EC 3.4.21.-)
Where:
  Homologues of MMP7(18-50) = any of MMP7(18-50) (MMP13), MMP7(18-50) (MMP3)
  Homologues of MMP7(51-267) = any of MMP7(51-267) (MMP13), MMP7(51-267) (MMP3)
  MMP7 initial activators = any of Homologues of PRSS1(24-247), Plasmin
References, PMID: 1390635, 19654318
Next: step 17

17. Autocatalytic activation of MMP7
Homologues of MMP7(51-267) -> Homologues of MMP7(51-94) + Homologues of MMP7(95-267)
Takes place in: extracellular region
Catalysed by: Homologues of MMP7(51-267), serine-type endopeptidase activity (EC 3.4.21.-)
Activated by: Highly sulphated glycosaminoglycans
Where:
  Homologues of MMP7(51-94) = any of MMP7(51-94) (MMP13), MMP7(51-94) (MMP3)
  Highly sulphated glycosaminoglycans = any of CHS, Heparins
  CHS = chondroitin sulfate
References, PMID: 1390635, 19654318

18. Activation of proMMP10
MMP10(18-476) -> MMP10
Takes place in: extracellular region
Catalysed by: proMMP10 activators, serine-type endopeptidase activity (EC 3.4.21.-)
Where:
  proMMP10 activators = any of Homologues of PRSS1(24-247), Plasmin, CTRB1

19. Activation of proMMP9 by proteases
MMP9(20-707) -> MMP9(20-106) + MMP9(107-707)
Takes place in: extracellular region
Catalysed by: proMMP9 activating proteases, serine-type endopeptidase activity (EC 3.4.21.-)
Negative regulators: COL18A1(1572-11754)
Where:
  proMMP9 activating proteases = any of Homologues of PRSS2(24-247), Homologues of PRSS1(24-247), CTRB1
References, PMID: 2557753, 4216367, 12690120, 8253870, 6263256, 9261109

20. Activation of proMMP8
MMP8(21-467) (MMP1) -> MMP8 (MMP1)
Takes place in: extracellular region
Catalysed by: proMMP8 initial activators, serine-type endopeptidase activity (EC 3.4.21.-)
Where:
  proMMP8 initial activators = any of Trypsin, plasmin, Homologues of PRSS1(24-247)
References, PMID: 2159879, 2546891

21. Activation of proMMP11 by FURIN
MMP11(32-488) [Golgi lumen] -> MMP11 [extracellular region]
Catalysed by: FURIN [Golgi membrane], serine-type endopeptidase activity (EC 3.4.21.-)
References, PMID: 7746327, 8645182

Participating genes (23): COL18A1, CTSK, CTSL, FURIN, KLKB1, LOC107051160, LOC107054567, LOC121106428, LOC121106429, LOC121107389, MMP1, MMP10, MMP11, MMP13, MMP15, MMP16, MMP17, MMP2, MMP24, MMP3, MMP9, PLG, PRSS2